phospholipases

Organism: Kalanchoe laxiflora
Source: KlaxifloraCyc enzyme list, placed on PMN pathways by enzyme name (computationally predicted pathway/genome database)

Reactions in order:
1. a 1-phosphatidyl-1D-myo-inositol 4,5-bisphosphate + H2O => a 1,2-diacyl-sn-glycerol + D-myo-inositol (1,4,5)-trisphosphate + H+ (EC 3.1.4.11; 3.1.4.11-RXN)
   enzyme: 1-phosphatidylinositol-4,5-bisphosphate phosphodiesterase, encoded by Kalax.0497s0020, Kalax.0049s0096, Kalax.0170s0064, Kalax.1451s0001, Kalax.0009s0204, Kalax.0527s0021, Kalax.0136s0076, Kalax.1149s0002, Kalax.0034s0060, Kalax.0034s0061, Kalax.0006s0050, Kalax.1696s0001, Kalax.1322s0006, Kalax.0015s0011, Kalax.0582s0011, Kalax.0493s0049, Kalax.0030s0121
2. a phosphatidylcholine + H2O => phosphocholine + a 1,2-diacyl-sn-glycerol + H+ (EC 3.1.4.3; PHOSPHOLIPASE-C-RXN)
   enzyme: phosphatidylcholine phosphohydrolase, encoded by Kalax.0156s0037, Kalax.0298s0071, Kalax.0574s0018, Kalax.0329s0051, Kalax.0236s0062, Kalax.0473s0032, Kalax.0928s0004, Kalax.0410s0020, Kalax.0096s0076, Kalax.0645s0016, Kalax.1448s0001, Kalax.0949s0009
3. a phosphatidylcholine + H2O => a 1-lysophosphatidylcholine + a fatty acid + H+ (EC 3.1.1.32; PHOSPHOLIPASE-A1-RXN)
   enzyme: phospholipase A1, encoded by Kalax.0024s0155, Kalax.0328s0020, Kalax.0036s0048, Kalax.0536s0012, Kalax.1081s0007, Kalax.0130s0028, Kalax.0100s0004, Kalax.0057s0113, Kalax.0283s0043, Kalax.0005s0275, Kalax.0438s0007, Kalax.0033s0051, Kalax.0102s0081, Kalax.0197s0044, Kalax.0522s0034, Kalax.0096s0099, Kalax.0104s0068, Kalax.0169s0039, Kalax.1185s0006, Kalax.1122s0004, Kalax.0715s0008, Kalax.0715s0011, Kalax.0086s0030, Kalax.1040s0005, Kalax.0092s0015, Kalax.0016s0061, Kalax.0297s0027, Kalax.0025s0110, Kalax.0802s0009, Kalax.1007s0008, Kalax.0185s0041, Kalax.0596s0031, Kalax.0642s0004, Kalax.1548s0002, Kalax.0452s0012, Kalax.0369s0043, Kalax.0015s0090, Kalax.0013s0059, Kalax.0164s0046, Kalax.0719s0012, Kalax.0644s0011
4. a phosphatidylcholine + H2O => a 2-lysophosphatidylcholine + a fatty acid + H+ (EC 3.1.1.4; PHOSPHOLIPASE-A2-RXN)
   enzyme: phosphatidylcholine sn-2 acylhydrolase, encoded by Kalax.0024s0102, Kalax.0328s0020, Kalax.0045s0041, Kalax.0002s0128, Kalax.0447s0010, Kalax.0158s0070, Kalax.0697s0011, Kalax.0672s0034, Kalax.0160s0050, Kalax.0330s0019, Kalax.1430s0009, Kalax.0522s0034, Kalax.0096s0099, Kalax.1122s0004, Kalax.0451s0002, Kalax.0064s0001, Kalax.0035s0053, Kalax.0490s0019, Kalax.0437s0010, Kalax.0394s0056, Kalax.0642s0004, Kalax.0324s0011, Kalax.0068s0064, Kalax.0357s0020, Kalax.0977s0009, Kalax.0703s0016, Kalax.0015s0090, Kalax.0035s0049, Kalax.0193s0039
5. a phosphatidylcholine + H2O => a phosphatidate + choline + H+ (EC 3.1.4.4; PHOSCHOL-RXN)
   enzyme: phosphatidylcholine cholineesterase, encoded by Kalax.0332s0033, Kalax.0050s0112, Kalax.0305s0017, Kalax.0776s0014, Kalax.0115s0035, Kalax.0417s0036, Kalax.0828s0001, Kalax.0162s0012, Kalax.0503s0030, Kalax.0082s0103, Kalax.0336s0027, Kalax.0204s0053, Kalax.0183s0011, Kalax.0053s0035, Kalax.0234s0071, Kalax.0710s0009, Kalax.1356s0007, Kalax.0010s0106, Kalax.0133s0067, Kalax.0010s0153, Kalax.0688s0010, Kalax.0860s0008, Kalax.0567s0022, Kalax.0112s0061, Kalax.0132s0061, Kalax.0058s0102, Kalax.0887s0016, Kalax.0913s0007, Kalax.0141s0010

Genes (122): Kalax.0497s0020, Kalax.0049s0096, Kalax.0170s0064, Kalax.1451s0001, Kalax.0009s0204, Kalax.0527s0021, Kalax.0136s0076, Kalax.1149s0002, Kalax.0034s0060, Kalax.0034s0061, Kalax.0006s0050, Kalax.1696s0001, Kalax.1322s0006, Kalax.0015s0011, Kalax.0582s0011, Kalax.0493s0049, Kalax.0030s0121, Kalax.0156s0037, Kalax.0298s0071, Kalax.0574s0018, Kalax.0329s0051, Kalax.0236s0062, Kalax.0473s0032, Kalax.0928s0004, Kalax.0410s0020, Kalax.0096s0076, Kalax.0645s0016, Kalax.1448s0001, Kalax.0949s0009, Kalax.0024s0155, Kalax.0328s0020, Kalax.0036s0048, Kalax.0536s0012, Kalax.1081s0007, Kalax.0130s0028, Kalax.0100s0004, Kalax.0057s0113, Kalax.0283s0043, Kalax.0005s0275, Kalax.0438s0007, Kalax.0033s0051, Kalax.0102s0081, Kalax.0197s0044, Kalax.0522s0034, Kalax.0096s0099, Kalax.0104s0068, Kalax.0169s0039, Kalax.1185s0006, Kalax.1122s0004, Kalax.0715s0008, Kalax.0715s0011, Kalax.0086s0030, Kalax.1040s0005, Kalax.0092s0015, Kalax.0016s0061, Kalax.0297s0027, Kalax.0025s0110, Kalax.0802s0009, Kalax.1007s0008, Kalax.0185s0041, Kalax.0596s0031, Kalax.0642s0004, Kalax.1548s0002, Kalax.0452s0012, Kalax.0369s0043, Kalax.0015s0090, Kalax.0013s0059, Kalax.0164s0046, Kalax.0719s0012, Kalax.0644s0011, Kalax.0024s0102, Kalax.0045s0041, Kalax.0002s0128, Kalax.0447s0010, Kalax.0158s0070, Kalax.0697s0011, Kalax.0672s0034, Kalax.0160s0050, Kalax.0330s0019, Kalax.1430s0009, Kalax.0451s0002, Kalax.0064s0001, Kalax.0035s0053, Kalax.0490s0019, Kalax.0437s0010, Kalax.0394s0056, Kalax.0324s0011, Kalax.0068s0064, Kalax.0357s0020, Kalax.0977s0009, Kalax.0703s0016, Kalax.0035s0049, Kalax.0193s0039, Kalax.0332s0033, Kalax.0050s0112, Kalax.0305s0017, Kalax.0776s0014, Kalax.0115s0035, Kalax.0417s0036, Kalax.0828s0001, Kalax.0162s0012, Kalax.0503s0030, Kalax.0082s0103, Kalax.0336s0027, Kalax.0204s0053, Kalax.0183s0011, Kalax.0053s0035, Kalax.0234s0071, Kalax.0710s0009, Kalax.1356s0007, Kalax.0010s0106, Kalax.0133s0067, Kalax.0010s0153, Kalax.0688s0010, Kalax.0860s0008, Kalax.0567s0022, Kalax.0112s0061, Kalax.0132s0061, Kalax.0058s0102, Kalax.0887s0016, Kalax.0913s0007, Kalax.0141s0010

Identifier: LIPASYN-PWY
Synonyms: phospholipase pathway
Pathway class: Fatty Acid and Lipid Degradation; Metabolic Clusters
Evidence in the reference record: computational

Summary (from the reference record of this pathway):
Phospholipases hydrolyze phospholipids, and are ubiquitous in all organisms. In plants, at least four types of phospholipases have been reported including phospholipase A1 (PLA1), phospholipase A2 (PLA2), phospholipase C (PLC), and phospholipase D (PLD). PLAs are directly implicated in the removal of unusual fatty acids from phospholipids for their integration into triacylglycerol. PLAs are also involved in plant signal transduction, such as responding to auxin stimulation of growth, pathogen and elicitor (reviewed in[PMID 15130548]). PLCs hydrolyze phosphotidylinositol 4,5-bisphosphate (PIP2) to inositol 1,4,5-triphosphate and diacylglycerol, and are thus important in secondary messenger pathways[PMID 11377433]. Broad physiological activities have been postulated for PLDs, including plant responses to abscisic acid, ethylene, wounding, pathogen elicitation, seed germination, water loss, and nodulation[PMID 11706190]. PLA1 and PLA2 specifically hydrolyze the sn-1 and sn-2 acyl ester bond of phospholipids, respectively. In addition to PLA, phospholipase B (PLB) sequentially removes both sn-1 and sn-2 acyl groups of phospholipids.
